Organism: Ceratophyllum demersum
Source: MapMan bin assignment (PLAZA 5.0)

Genes assigned to this bin (1):
- CDE05G2618

MapMan bin: Protein translocation > peroxisome > importomer translocation system > receptor monoubiquitination system > ubiquitin ligase component Pex12
Identifier: 23.4.1.3.2
Parent bin: Protein translocation > peroxisome > importomer translocation system > receptor monoubiquitination system
